One subsystem of EMBL GEMs Mesoflavibacter zeaxanthinifaciens S86, a genome-scale metabolic model of Mesoflavibacter zeaxanthinifaciens S86: 20 reactions and 13 genes.
The model file names no subsystems; reactions are grouped by the subsystem or pathway that their identifiers have in BiGG, VMH, KEGG or MetaCyc, so a group may be only a fragment of its pathway.

reaction | equation | compartment | EC | gene rule | PMID
Homoserine O trans acetylase | Acetyl-CoA + L-Homoserine <=> CoA + O Acetyl L homoserine | cytosol | 2.3.1.31 | WP_010519082.1 | -
O acetylhomoserine  thiol  lyase | Hydrogen sulfide + O Acetyl L homoserine => Acetate + H+ + L-Homocysteine | cytosol | 2.5.1.49 | WP_010516519.1 or WP_010519080.1 or WP_010519082.1 | -
Adenosylhomocysteinase | S-Adenosyl-L-homocysteine + H2O <=> Adenosine + L-Homocysteine | cytosol | 3.3.1.1 | WP_010516405.1 | -
Cystathionine beta synthase | L-Homocysteine + L-Serine => L-Cystathionine + H2O | cytosol | 4.2.1.22 | WP_010517181.1 | -
Cystathionine g lyase | L-Cystathionine + H2O => 2-Oxobutanoate + L-Cysteine + Ammonium | cytosol | 4.4.1.1 | WP_010516519.1 | -
Metb1 | L-Cysteine + O Acetyl L homoserine => Acetate + L-Cystathionine + H+ | cytosol | 2.5.1.48 | WP_010516519.1 | -
Cystathionine b-lyase | L-Cystathionine + H2O => L-Homocysteine + Ammonium + Pyruvate | cytosol | 4.4.1.8 | - | -
Methionine synthase | 5-Methyltetrahydrofolate + L-Homocysteine => H+ + L-Methionine + 5,6,7,8-Tetrahydrofolate | cytosol | 2.1.1.13 | WP_010519094.1 | -
Methionine adenosyltransferase | ATP + H2O + L-Methionine => S-Adenosyl-L-methionine + Phosphate + Diphosphate | cytosol | 2.5.1.6 | WP_010518498.1 | -
Cytosine 5 methyltransferase | S-Adenosyl-L-methionine + Cytosine <=> S-Adenosyl-L-homocysteine + H+ + 5-Methylcytosine | cytosol | 2.1.1.37 | - | -
Methionine g lyase | H2O + L-Methionine => 2-Oxobutanoate + Ammonium + Methanethiol | cytosol | 4.4.1.11 | WP_010519082.1 | -
Methionine oxidation (spontaneous) | Hydrogen peroxide + L-Methionine => H2O + L-Methionine Sulfoxide | cytosol | - | none (spontaneous) | -
L-methionine-S-oxide reductase | L-Methionine Sulfoxide + Reduced thioredoxin => H2O + L-Methionine + Oxidized thioredoxin | cytosol | 1.8.4.14 | WP_010517126.1 or WP_010520080.1 or (WP_010517126.1 and WP_010518491.1) or (WP_010517126.1 and WP_010519498.1) | -
Methionine oxidation 2 (spontaneous) | Hydrogen peroxide + L-Methionine => H2O + L-methionine-R-sulfoxide | cytosol | - | none (spontaneous) | -
L-methionine-R-sulfoxide reductase | L-methionine-R-sulfoxide + Reduced thioredoxin => H2O + L-Methionine + Oxidized thioredoxin | cytosol | 1.8.4.14 | WP_010517126.1 or WP_010519756.1 or (WP_010518491.1 and WP_010519756.1) or (WP_010519498.1 and WP_010519755.1) or (WP_010519498.1 and WP_010519756.1) | -
METS | 5-Methyltetrahydrofolate + L-Homocysteine => L-Methionine + 5,6,7,8-Tetrahydrofolate | cytosol | 2.1.1.13 | WP_010519094.1 | -
O-succinylhomoserine lyase (L-cysteine) | L-Cysteine + O-Succinyl-L-homoserine => L-Cystathionine + H+ + Succinate | cytosol | 2.5.1.48 | WP_010516519.1 or (WP_010516519.1 and WP_010519082.1) | -
Homoserine O-succinyltransferase | L-Homoserine + Succinyl-CoA => CoA + O-Succinyl-L-homoserine | cytosol | 2.3.1.46 | - | -
O-succinylhomoserine lyase (H2S) | Hydrogen sulfide + O-Succinyl-L-homoserine => H+ + L-Homocysteine + Succinate | cytosol | 2.5.1.48 | WP_010516519.1 or WP_010519082.1 | -
O succinylhomoserine lyase  elimination   reversible | H2O + O-Succinyl-L-homoserine => 2-Oxobutanoate + H+ + Ammonium + Succinate | cytosol | 4.2.99.9 | WP_010516519.1 or (WP_010516519.1 and WP_010519082.1) | -

Subsystem: Methionine Metabolism